UDP-alpha-D-xylose biosynthesis in Phytophthora infestans

Class: Nucleotide-sugar biosynthesis. Proteins placed by automatic annotation (unreviewed entries).

Sub-pathway: UDP-alpha-D-xylose from UDP-alpha-D-glucuronate
Step 1 of 1: UDP-glucuronate decarboxylase (EC 4.1.1.35). Genes: GN244_ATG00827 (A0A833SV99)
  UDP-alpha-D-glucuronate + H(+) = UDP-alpha-D-xylose + CO2 [RHEA:23916]
